Organism: Superficieibacter HKU1, genome GCF_029319185.1 (Gammaproteobacteria); 2 of 2 orthologous groups of one pathway present.

- AceA, Isocitrate lyase (COG2224; EC 4.1.3.1): P0H77_RS21400 (WP_276159173.1, 434 aa)
  D-threo-isocitrate = glyoxylate + succinate
- AceB, Malate synthase (COG2225; EC 2.3.3.9): P0H77_RS21405 (WP_276159174.1, 533 aa)
  glyoxylate + acetyl-CoA + H2O = (S)-malate + CoA + H(+)

Pathway or system: TCA cycle, glyoxylate bypass.
